S-methyl-5'-thioadenosine degradation I

Organism: Zea mays CML69
Source: MaizeGDB_E2P2_CML69 E2P2 pathway table (computationally predicted pathway/genome database)

Identifier: PWY-6754
Pathway class: S-methyl-5'-thioadenosine Degradation
Part of: L-methionine salvage cycle II (plants)
Linked pathways: S-methyl-5'-thioadenosine -> spermine biosynthesis -> spermidine biosynthesis I
Evidence in the reference record: experimental
References: PMID 15557090

Summary (from the reference record of this pathway):
General Background S-methyl-5'-thioadenosine (MTA) is a side product in the biosynthesis of several important compounds. An important case is polyamine synthesis, where L-methionine is consumed through the utilization of S-adenosyl-L-methionine (SAM) in a reaction that releases MTA (see the pathway superpathway of polyamine biosynthesis II). MTA is a strong inhibitor of polyamine biosynthesis and transmethylation reactions, and its concentration needs to be tightly regulated. Another example is found in the pathogen Pseudomonas aeruginosa, where MTA is a by product in the synthesis of the autoinducer compounds PAI-1 and PAI-2 (see autoinducer AI-1 biosynthesis). To ensure that the pathways that produce MTA as a byproduct are not blocked, the organism must remove this compound. The most common way of achieving it is through the methionine salvage pathway, in which MTA is recycled through a series of reactions back to AMP and L-methionine. While the methionine salvage pathway is widely conserved, its initial steps, converting MTA to S-methyl-5-thio-α-D-ribose 1-phosphate, differ among microorganisms and plants (such as the bacteria Klebsiella pneumoniae [PMID 8694776] and Bacillus subtilis [PMID 12022921]), protozoans (such as Giardia intestinalis and Plasmodium falciparum [PMID 2854458]) and mammalian cells. The different routes employed by these organisms are described in the different pathways under S-methyl-5'-thioadenosine Degradation. About This Pathway This pathway is found mostly in bacteria and plants. In it MTA is degraded to S-methyl-5-thio-α-D-ribose 1-phosphate (MTRP) in two steps; MTA is initially cleaved to adenine and S-methyl-5-thio-D-ribose (MTR) by 5'-methylthioadenosine nucleosidase, followed by phosphorylation of MTR to MTRP by 5'-methylthioribose kinase.

Steps:
1. S-methyl-5'-thioadenosine + H2O => 5-(methylsulfanyl)-D-ribose + adenine (EC 3.2.2.9, 3.2.2.16; METHYLTHIOADENOSINE-NUCLEOSIDASE-RXN)
   enzyme: adenosylhomocysteine nucleosidase, encoded by Zm00020ab037240, Zm00020ab119880, Zm00020ab176890, Zm00020ab385050
2. ATP + 5-(methylsulfanyl)-D-ribose => H+ + ADP + S-methyl-5-thio-α-D-ribose 1-phosphate (EC 2.7.1.100; 5-METHYLTHIORIBOSE-KINASE-RXN)
   enzyme: S-methyl-5-thioribose kinase, encoded by Zm00020ab440780

Genes (5): Zm00020ab037240, Zm00020ab119880, Zm00020ab176890, Zm00020ab385050, Zm00020ab440780
